Organism: Cupriavidus plantarum. Proteins placed by automatic annotation (unreviewed entries).

Member: UDP-glucose 4-epimerase (EC 5.1.3.2). Genes: C7419_11043 (A0A316F469)
  UDP-alpha-D-glucose = UDP-alpha-D-galactose [RHEA:22168]

Pathway: galactose metabolism (carbohydrate metabolism) in Cupriavidus plantarum.
